Solyc03g026270.1 targets
Solanum lycopersicum, PlantRegMap

Method: promoter motif matches that lie in conserved elements or pass the FunTFBS conservation filter

Targets with a functional binding site (FunTFBS) (24):
Solyc10g038070.1, Solyc02g078290.2, Solyc06g074070.2, Solyc02g089680.2, Solyc12g009490.1, Solyc02g083130.2, Solyc09g005850.2, Solyc03g119140.2, Solyc00g186050.1, Solyc12g055930.1, Solyc04g015740.2, Solyc01g067930.2, Solyc06g035840.1, Solyc03g078580.2, Solyc04g007170.2, Solyc06g019160.1, Solyc02g081030.2, Solyc04g078640.1, Solyc02g081070.2, Solyc04g054170.2, Solyc07g065960.1, Solyc05g009450.1, Solyc09g015590.1, Solyc00g009040.2

Targets with a motif in a conserved element (126):
Solyc04g073970.2, Solyc09g011200.1, MKK4, Solyc12g038070.1, Solyc06g064920.1, Solyc06g011630.1, Solyc02g093340.2, Solyc10g006360.1, Solyc08g029290.1, Solyc08g082590.2, Solyc11g013530.1, Solyc11g065260.1, SWI3D, Solyc08g062140.1, Solyc04g026070.1, Solyc09g074360.2, Solyc05g007590.2, Solyc06g005640.1, Solyc07g007030.1, Solyc09g075280.1, Solyc09g074690.2, Solyc02g072080.1, Solyc10g083640.1, Solyc09g008210.1, Solyc12g056420.1,
Solyc07g040730.1, Solyc11g044830.1, Solyc09g060090.2, Solyc02g091870.2, Solyc03g051770.2, Solyc06g076650.2, Solyc05g018330.1, Solyc01g098760.2, Solyc12g088070.1, Solyc03g025610.1, Solyc02g081210.2, Solyc06g072260.1, Solyc01g095640.1, Solyc03g033440.1, Solyc07g008190.2, Solyc11g027630.1, Solyc02g065470.1, Solyc04g050400.1, Solyc09g010050.1, Solyc02g093980.2, Solyc10g006140.2, Solyc07g065540.1, Solyc12g099280.1, Solyc01g110000.2, SAP1,
Solyc08g068050.2, HSFA3, MLO, Solyc09g056070.1, Solyc05g052420.1, Solyc03g117840.2, Solyc11g030910.1, Solyc06g076450.2, Solyc08g029280.1, Solyc09g015220.1, Solyc12g044610.1, Solyc12g056830.1, Solyc04g077430.2, Solyc12g089330.1, Solyc01g065510.2, Solyc04g080870.1, Solyc10g079510.1, Solyc12g036610.1, Solyc01g007220.2, Solyc07g064430.1, Solyc07g041070.2, Solyc09g074970.2, Solyc09g082380.2, Solyc07g065040.2, Solyc07g053580.1,
Solyc06g075300.1, Solyc01g100260.2, Solyc08g066120.2, Solyc04g050410.1, Solyc09g083280.2, Solyc11g056300.1, Solyc12g089220.1, Solyc01g016410.2, Solyc06g060300.1, Solyc00g022070.1, Solyc11g030880.1, Solyc12g042340.1, Solyc00g112810.1, Solyc02g062910.1, Solyc02g085580.2, Solyc03g019640.1, Solyc07g006630.2, Solyc09g014160.1, Solyc10g083140.1, Solyc01g016380.2, Solyc06g006090.1, Solyc04g080860.1, Solyc02g062270.2, Solyc03g098200.2, Solyc02g090760.2,
Solyc03g116160.1, Solyc09g098540.2, Solyc11g072160.1, Solyc00g011140.1, Solyc05g007600.1, Solyc02g050200.1, Solyc09g015140.2, Solyc08g074570.1, TOP6A, Solyc09g010370.2, Solyc10g044450.1, Solyc06g005010.1, Solyc03g033430.1, TCP15, Solyc03g113650.2, Solyc04g050420.1, ABCG8, Solyc06g074040.1, Solyc11g013270.1, Solyc03g120520.1, Solyc11g056530.1, Solyc04g010000.2, Solyc07g021700.2, csn5, Solyc10g085050.1,
Solyc03g081220.1
